Coenzyme metabolism > chlorophyll metabolism > chlorophyll biosynthesis > magnesium-chelatase complex
Petunia axillaris, MapMan bin assignment (PLAZA 5.0)

Identifier: 7.13.1.1
Parent bin: Coenzyme metabolism > chlorophyll metabolism > chlorophyll biosynthesis
Child terms with annotated genes: Coenzyme metabolism > chlorophyll metabolism > chlorophyll biosynthesis > magnesium-chelatase complex > component CHLD (1); Coenzyme metabolism > chlorophyll metabolism > chlorophyll biosynthesis > magnesium-chelatase complex > component CHLH (1); Coenzyme metabolism > chlorophyll metabolism > chlorophyll biosynthesis > magnesium-chelatase complex > accessory component GUN4 (1)

Coenzyme metabolism > chlorophyll metabolism > chlorophyll biosynthesis > magnesium-chelatase complex > component CHLD (1):
Peaxi162Scf01713g00016

Coenzyme metabolism > chlorophyll metabolism > chlorophyll biosynthesis > magnesium-chelatase complex > component CHLH (1):
Peaxi162Scf00130g00022

Coenzyme metabolism > chlorophyll metabolism > chlorophyll biosynthesis > magnesium-chelatase complex > accessory component GUN4 (1):
Peaxi162Scf00413g00827
